1891094.4 (emmamglass/ProbioticsAndWomensHealth): beta-Alanine metabolism
Organism: Pandoraea fibrosis
10 reactions and 43 genes.
The model file names no subsystems; reactions are grouped by the subsystem or pathway that their identifiers have in BiGG, VMH, KEGG or MetaCyc, so a group may be only a fragment of its pathway.
Gene identifiers with a prefix, such as pfib:PI93_010870, appear to be sequence matches in KEGG and can belong to other species.

- 3-Aminopropanal + H2O + NAD <-> beta-Alanine + NADH + 2 H+ in the cytosol. 3-aminopropanal:NAD+ oxidoreductase (EC 1.2.1.-, 1.2.1.19, 1.2.1.3), encoded by pfib:PI93_010870 or pfib:PI93_016285 or pfib:PI93_004755 or bxe:Bxe_A0172 or pfib:PI93_021620 or cnc:CNE_BB1p05400 or sld:T261_0279 or pfib:PI93_021125 or ctt:CtCNB1_3907 or pfib:PI93_002975.
- 2-Oxoglutarate + beta-Alanine <-> 3-Oxopropanoate + L-Glutamate in the cytosol. 3-Aminopropanoate:2-oxoglutarate aminotransferase (EC 2.6.1.19, 2.6.1.55), encoded by ahg:AHOG_10975 or pfib:PI93_020515.
- L-Alanine + 3-Oxopropanoate <-> Pyruvate + beta-Alanine in the cytosol. Beta-Alanine--Pyruvate Aminotransferase (EC 2.6.1.18), encoded by pfib:PI93_001465.
- ATP + beta-Alanine + Pantoate -> PAN + PPi + AMP + 2 H+ in the cytosol. Pantoate:Beta-Alanine Ligase (Amp-Forming) (EC 6.3.2.1), encoded by pfib:PI93_021750.
- NAD + CoA + 3-Oxopropanoate <-> NADH + CO2 + Acetyl-CoA in the cytosol. 3-Oxopropanoate:NAD+ oxidoreductase (decarboxylating, (EC 1.2.1.18, 1.2.1.27), encoded by pfib:PI93_007395 or pfib:PI93_003695.
- NADP + CoA + 3-Oxopropanoate <-> NADPH + CO2 + Acetyl-CoA in the cytosol. 3-Oxopropanoate:NADP+ oxidoreductase (decarboxylating, (EC 1.2.1.18), encoded by pfib:PI93_007395 or pfib:PI93_003695.
- 3-Hydroxypropanoyl-CoA <-> H2O + Acrylyl-CoA in the cytosol. 3-Hydroxypropionyl-CoA hydro-lyase (EC 4.2.1.116, 4.2.1.17), encoded by pfib:PI93_002095 or pfib:PI93_022000 or pfib:PI93_006160 or dex:HWD60_13890 or slx:SLAV_34395 or pfib:PI93_016085 or asoc:CB4_02579 or pfib:PI93_021165 or pfib:PI93_014380.
- Acrylyl-CoA + FADH2 -> FAD + Propionyl-CoA in the cytosol. Propanoyl-Coa:(Acceptor) 2,3-Oxidoreductase (EC 1.3.99.3), encoded by pseq:AD006_00390 or fil:BN1229_v1_0112 or rrs:RoseRS_2972 or bme:BMEII0495 or mee:DA075_21555 or pfib:PI93_018375 or pfib:PI93_011460 or boz:DBV39_08730 or rpa:RPA1710 or fre:Franean1_4497 or reu:Reut_B3835 or sphu:SPPYR_1918 or rop:ROP_26640 or pfib:PI93_021360 or pfib:PI93_021210.
- H+ + Malonyl-CoA -> CO2 + Acetyl-CoA in the cytosol. Malonyl-CoA Decarboxylase (EC 4.1.1.9), encoded by sme:SMa0151 or pfib:PI93_022005.
- L-Aspartate + H+ -> beta-Alanine + CO2 in the cytosol. L-Aspartate 1-Carboxy-Lyase (Beta-Alanine-Forming) (EC 4.1.1.11, 4.1.1.15), encoded by papi:SG18_24705.